Organism: Chitinophaga caeni. Proteins placed by automatic annotation (unreviewed entries).

Sub-pathway: XMP from IMP
Step 1 of 1: IMP dehydrogenase (EC 1.1.1.205). Genes: guaB (COR50_09080, A0A291QTX3)
  IMP + NAD(+) + H2O = XMP + NADH + H(+) [RHEA:11708]

Pathway: XMP biosynthesis via de novo pathway (purine metabolism) in Chitinophaga caeni.
